RNA biosynthesis > DNA-binding transcriptional regulation > undefined DNA-binding domain > BSD family > transcription factor
Solanum tuberosum, MapMan bin assignment (Mercator4 v7, UniTato)

Identifier: 14.5.10.10.1
Parent bin: RNA biosynthesis > DNA-binding transcriptional regulation > undefined DNA-binding domain > BSD family

Genes assigned to this bin (2):
- Soltu.DM.01G023720
- Soltu.DM.09G022430
